Organism: Citrus clementina
Source: MapMan bin assignment (PLAZA 5.0)

Genes assigned to this bin (1):
- LOC18043867 (crossover junction endonuclease MUS81)

MapMan bin: Cell cycle organisation > mitosis and meiosis > meiotic recombination > meiotic crossover > class II interference-insensitive crossover pathway > MUS81-dependent pathway > MUS81-EME1 Holliday junction cleavage heterodimer > component MUS81
Identifier: 13.3.5.5.2.1.1.1
Parent bin: Cell cycle organisation > mitosis and meiosis > meiotic recombination > meiotic crossover > class II interference-insensitive crossover pathway > MUS81-dependent pathway > MUS81-EME1 Holliday junction cleavage heterodimer
